Chorismate biosynthesis in Streptomyces benahoarensis

Class: Metabolic intermediate biosynthesis. Proteins placed by automatic annotation (unreviewed entries).

Sub-pathway: chorismate from D-erythrose 4-phosphate and phosphoenolpyruvate
Step 1 of 7: 3-deoxy-7-phosphoheptulonate synthase (EC 2.5.1.54). Genes: FNZ23_12625 (A0A553ZJ95)
  D-erythrose 4-phosphate + phosphoenolpyruvate + H2O = 7-phospho-2-dehydro-3-deoxy-D-arabino-heptonate + phosphate [RHEA:14717]
Step 2 of 7: 3-dehydroquinate synthase (EC 4.2.3.4). Genes: aroB (FNZ23_14930, A0A553ZEK0)
  7-phospho-2-dehydro-3-deoxy-D-arabino-heptonate = 3-dehydroquinate + phosphate [RHEA:21968]
Step 3 of 7: 3-dehydroquinate dehydratase (EC 4.2.1.10). Genes: aroQ (FNZ23_14935, A0A553ZEI8)
  3-dehydroquinate = 3-dehydroshikimate + H2O [RHEA:21096]
Step 5 of 7: shikimate kinase (EC 2.7.1.71). Genes: aroK (FNZ23_14925, A0A553ZEJ3)
  shikimate + ATP = 3-phosphoshikimate + ADP + H(+) [RHEA:13121]
Step 6 of 7: 3-phosphoshikimate 1-carboxyvinyltransferase (EC 2.5.1.19). Genes: aroA (FNZ23_07865, A0A553ZN14)
  3-phosphoshikimate + phosphoenolpyruvate = 5-O-(1-carboxyvinyl)-3-phosphoshikimate + phosphate [RHEA:21256]
Step 7 of 7: chorismate synthase (EC 4.2.3.5). Genes: aroC (FNZ23_14920, A0A553ZEM0)
  5-O-(1-carboxyvinyl)-3-phosphoshikimate = chorismate + phosphate [RHEA:21020]
